One subsystem of EMBL GEMs Vibrio proteolyticus NBRC 13287, a genome-scale metabolic model of Vibrio proteolyticus NBRC 13287: 214 reactions and 134 genes (part 2 of 2).
The model file names no subsystems; reactions are grouped by the subsystem or pathway that their identifiers have in BiGG, VMH, KEGG or MetaCyc, so a group may be only a fragment of its pathway.

- 2 Phosphate [cytosol] + D-Mannose 6-phosphate [periplasm] -> D-Mannose 6-phosphate [cytosol] + 2 Phosphate [periplasm]. Mannose-6-phosphate transport via phosphate antiport (periplasm), encoded by WP_021706478.1.
- Melibiose [cytosol] + H+ [periplasm] -> H+ [cytosol] + Melibiose [periplasm]. Melibiose transport in via antiport (periplasm), encoded by WP_040903060.1.
- Methanol [periplasm] <-> Methanol [cytosol]. Methanol reversible transport via diffusion (periplasm), spontaneous (no gene).
- ATP [cytosol] + H2O [cytosol] + L-Methionine [periplasm] -> ADP [cytosol] + H+ [cytosol] + L-Methionine [cytosol] + Phosphate [cytosol]. L-methionine transport via ABC system (periplasm), encoded by (WP_021706681.1 and WP_021706682.1) or (WP_021706680.1 and WP_021706681.1 and WP_021706682.1) or (WP_021703225.1 and WP_021703226.1 and WP_021703227.1 and WP_021703228.1).
- Phosphoenolpyruvate [cytosol] + D-Mannitol [periplasm] -> D-Mannitol 1-phosphate [cytosol] + Pyruvate [cytosol]. Mannitol transport via PEP:Pyr PTS (periplasm), encoded by (WP_011078325.1 and WP_040902860.1) or (WP_011078325.1 and WP_021703767.1 and WP_040902860.1).
- H+ [periplasm] + Mn2+ [periplasm] -> H+ [cytosol] + Mn2+ [cytosol]. Manganese (Mn+2) transport in via proton symport (periplasm), encoded by WP_021703393.1.
- ATP [cytosol] + H2O [cytosol] + Methanesulfonate [periplasm] -> ADP [cytosol] + H+ [cytosol] + Methanesulfonate [cytosol] + Phosphate [cytosol]. Methanesulfonate transport via ABC system (periplasm), no gene assigned.
- Nitrogen [periplasm] <-> Nitrogen [cytosol]. Nitrogen exchange, diffusion (periplasm), no gene assigned.
- H+ [periplasm] + Nicotinate [periplasm] -> H+ [cytosol] + Nicotinate [cytosol]. Nicotinic acid transport via proton symport  periplasm, no gene assigned.
- H2O [cytosol] + NMN [periplasm] -> H+ [cytosol] + Nicotinamide [cytosol] + Alpha-D-Ribose 5-phosphate [cytosol]. NMN transport via NMN glycohydrolase (periplasm) (EC 3.2.2.14), no gene assigned.
- ATP [cytosol] + H2O [cytosol] + 1,2-didodecanoyl-sn-glycerol 3-phosphate [cytosol] -> ADP [cytosol] + H+ [cytosol] + Phosphate [cytosol] + 1,2-didodecanoyl-sn-glycerol 3-phosphate [periplasm]. Phosphatidate transport via ABC system (n-C12:0, periplasm), encoded by WP_021704141.1 or WP_021706268.1.
- ATP [cytosol] + H2O [cytosol] + 1,2-ditetradecanoyl-sn-glycerol 3-phosphate [cytosol] -> ADP [cytosol] + H+ [cytosol] + Phosphate [cytosol] + 1,2-ditetradecanoyl-sn-glycerol 3-phosphate [periplasm]. Phosphatidate transport via ABC system (n-C14:0, periplasm), encoded by WP_021704141.1 or WP_021706268.1.
- ATP [cytosol] + H2O [cytosol] + 1,2-ditetradec-7-enoyl-sn-glycerol 3-phosphate [cytosol] -> ADP [cytosol] + H+ [cytosol] + Phosphate [cytosol] + 1,2-ditetradec-7-enoyl-sn-glycerol 3-phosphate [periplasm]. Phosphatidate transport via ABC system (n-C14:1, periplasm), encoded by WP_021704141.1 or WP_021706268.1.
- ATP [cytosol] + H2O [cytosol] + 1,2-dihexadecanoyl-sn-glycerol 3-phosphate [cytosol] -> ADP [cytosol] + H+ [cytosol] + Phosphate [cytosol] + 1,2-dihexadecanoyl-sn-glycerol 3-phosphate [periplasm]. Phosphatidate transport via ABC system (n-C16:0, periplasm), encoded by WP_021704141.1 or WP_021706268.1.
- ATP [cytosol] + H2O [cytosol] + 1,2-dihexadec-9-enoyl-sn-glycerol 3-phosphate [cytosol] -> ADP [cytosol] + H+ [cytosol] + Phosphate [cytosol] + 1,2-dihexadec-9-enoyl-sn-glycerol 3-phosphate [periplasm]. Phosphatidate transport via ABC system (n-C16:1, periplasm), encoded by WP_021704141.1 or WP_021706268.1.
- ATP [cytosol] + H2O [cytosol] + 1,2-dioctadecanoyl-sn-glycerol 3-phosphate [cytosol] -> ADP [cytosol] + H+ [cytosol] + Phosphate [cytosol] + 1,2-dioctadecanoyl-sn-glycerol 3-phosphate [periplasm]. Phosphatidate transport via ABC system (n-C18:0, periplasm), encoded by WP_021704141.1 or WP_021706268.1.
- ATP [cytosol] + H2O [cytosol] + 1,2-dioctadec-11-enoyl-sn-glycerol 3-phosphate [cytosol] -> ADP [cytosol] + H+ [cytosol] + Phosphate [cytosol] + 1,2-dioctadec-11-enoyl-sn-glycerol 3-phosphate [periplasm]. Phosphatidate transport via ABC system (n-C18:1, periplasm), encoded by WP_021704141.1 or WP_021706268.1.
- Sodium [periplasm] + Phenylacetic acid [periplasm] <-> Sodium [cytosol] + Phenylacetic acid [cytosol]. Phenylacetic acid transport via sodium symport MSF, no gene assigned.
- ATP [cytosol] + H2O [cytosol] + Phosphatidylethanolamine (didodecanoyl, n-C12:0) [cytosol] -> ADP [cytosol] + H+ [cytosol] + Phosphate [cytosol] + Phosphatidylethanolamine (didodecanoyl, n-C12:0) [periplasm]. Phosphatidylethanolamine transport via ABC system (n-C12:0, periplasm), encoded by WP_021704141.1 or WP_021706268.1.
- ATP [cytosol] + H2O [cytosol] + Phosphatidylethanolamine (ditetradecanoyl, n-C14:0) [cytosol] -> ADP [cytosol] + H+ [cytosol] + Phosphate [cytosol] + Phosphatidylethanolamine (ditetradecanoyl, n-C14:0) [periplasm]. Phosphatidylethanolamine transport via ABC system (n-C14:0, periplasm), encoded by WP_021704141.1 or WP_021706268.1.
- ATP [cytosol] + H2O [cytosol] + Phosphatidylethanolamine (ditetradec-7-enoyl, n-C14:1) [cytosol] -> ADP [cytosol] + H+ [cytosol] + Phosphate [cytosol] + Phosphatidylethanolamine (ditetradec-7-enoyl, n-C14:1) [periplasm]. Phosphatidylethanolamine transport via ABC system (n-C14:1, periplasm), encoded by WP_021704141.1 or WP_021706268.1.
- ATP [cytosol] + H2O [cytosol] + Phosphatidylethanolamine (dihexadecanoyl, n-C16:0) [cytosol] -> ADP [cytosol] + H+ [cytosol] + Phosphate [cytosol] + Phosphatidylethanolamine (dihexadecanoyl, n-C16:0) [periplasm]. Phosphatidylethanolamine transport via ABC system (n-C16:0, periplasm), encoded by WP_021704141.1 or WP_021706268.1.
- ATP [cytosol] + H2O [cytosol] + Phosphatidylethanolamine (dihexadec-9enoyl, n-C16:1) [cytosol] -> ADP [cytosol] + H+ [cytosol] + Phosphate [cytosol] + Phosphatidylethanolamine (dihexadec-9enoyl, n-C16:1) [periplasm]. Phosphatidylethanolamine transport via ABC system (n-C16:1, periplasm), encoded by WP_021704141.1 or WP_021706268.1.
- ATP [cytosol] + H2O [cytosol] + Phosphatidylethanolamine (dioctadecanoyl, n-C18:0) [cytosol] -> ADP [cytosol] + H+ [cytosol] + Phosphate [cytosol] + Phosphatidylethanolamine (dioctadecanoyl, n-C18:0) [periplasm]. Phosphatidylethanolamine transport via ABC system (n-C18:0, periplasm), encoded by WP_021704141.1 or WP_021706268.1.
- ATP [cytosol] + H2O [cytosol] + Phosphatidylethanolamine (dioctadec-11-enoyl, n-C18:1) [cytosol] -> ADP [cytosol] + H+ [cytosol] + Phosphate [cytosol] + Phosphatidylethanolamine (dioctadec-11-enoyl, n-C18:1) [periplasm]. Phosphatidylethanolamine transport via ABC system (n-C18:1, periplasm), encoded by WP_021704141.1 or WP_021706268.1.
- ATP [cytosol] + H2O [cytosol] + Phosphatidylglycerol (didodecanoyl, n-C12:0) [cytosol] -> ADP [cytosol] + H+ [cytosol] + Phosphate [cytosol] + Phosphatidylglycerol (didodecanoyl, n-C12:0) [periplasm]. Phosphatidylglycerol transport via ABC system (n-C12:0, periplasm), encoded by WP_021704141.1 or WP_021706268.1.
- ATP [cytosol] + H2O [cytosol] + Phosphatidylglycerol (ditetradecanoyl, n-C14:0) [cytosol] -> ADP [cytosol] + H+ [cytosol] + Phosphate [cytosol] + Phosphatidylglycerol (ditetradecanoyl, n-C14:0) [periplasm]. Phosphatidylglycerol transport via ABC system (n-C14:0, periplasm), encoded by WP_021704141.1 or WP_021706268.1.
- ATP [cytosol] + H2O [cytosol] + Phosphatidylglycerol (ditetradec-7-enoyl, n-C14:1) [cytosol] -> ADP [cytosol] + H+ [cytosol] + Phosphate [cytosol] + Phosphatidylglycerol (ditetradec-7-enoyl, n-C14:1) [periplasm]. Phosphatidylglycerol transport via ABC system (n-C14:1, periplasm), encoded by WP_021704141.1 or WP_021706268.1.
- ATP [cytosol] + H2O [cytosol] + Phosphatidylglycerol (dihexadecanoyl, n-C16:0) [cytosol] -> ADP [cytosol] + H+ [cytosol] + Phosphate [cytosol] + Phosphatidylglycerol (dihexadecanoyl, n-C16:0) [periplasm]. Phosphatidylglycerol transport via ABC system (n-C16:0, periplasm), encoded by WP_021704141.1 or WP_021706268.1.
- ATP [cytosol] + H2O [cytosol] + Phosphatidylglycerol (dihexadec-9-enoyl, n-C16:1) [cytosol] -> ADP [cytosol] + H+ [cytosol] + Phosphate [cytosol] + Phosphatidylglycerol (dihexadec-9-enoyl, n-C16:1) [periplasm]. Phosphatidylglycerol transport via ABC system (n-C16:1, periplasm), encoded by WP_021704141.1 or WP_021706268.1.
- ATP [cytosol] + H2O [cytosol] + Phosphatidylglycerol (dioctadecanoyl, n-C18:0) [cytosol] -> ADP [cytosol] + H+ [cytosol] + Phosphate [cytosol] + Phosphatidylglycerol (dioctadecanoyl, n-C18:0) [periplasm]. Phosphatidylglycerol transport via ABC system (n-C18:0, periplasm), encoded by WP_021704141.1 or WP_021706268.1.
- ATP [cytosol] + H2O [cytosol] + Phosphatidylglycerol (dioctadec-11-enoyl, n-C18:1) [cytosol] -> ADP [cytosol] + H+ [cytosol] + Phosphate [cytosol] + Phosphatidylglycerol (dioctadec-11-enoyl, n-C18:1) [periplasm]. Phosphatidylglycerol transport via ABC system (n-C18:1, periplasm), encoded by WP_021704141.1 or WP_021706268.1.
- ATP [cytosol] + H2O [cytosol] + Phosphatidylglycerophosphate (didodecanoyl, n-C12:0) [cytosol] -> ADP [cytosol] + H+ [cytosol] + Phosphate [cytosol] + Phosphatidylglycerophosphate (didodecanoyl, n-C12:0) [periplasm]. Phosphatidylglycerophosphate transport via ABC system (n-C12:0, periplasm), encoded by WP_021704141.1 or WP_021706268.1.
- ATP [cytosol] + H2O [cytosol] + Phosphatidylglycerophosphate (ditetradecanoyl, n-C14:0) [cytosol] -> ADP [cytosol] + H+ [cytosol] + Phosphate [cytosol] + Phosphatidylglycerophosphate (ditetradecanoyl, n-C14:0) [periplasm]. Phosphatidylglycerophosphate transport via ABC system (n-C14:0, periplasm), encoded by WP_021704141.1 or WP_021706268.1.
- ATP [cytosol] + H2O [cytosol] + Phosphatidylglycerophosphate (ditetradec-7-enoyl, n-C14:1) [cytosol] -> ADP [cytosol] + H+ [cytosol] + Phosphate [cytosol] + Phosphatidylglycerophosphate (ditetradec-7-enoyl, n-C14:1) [periplasm]. Phosphatidylglycerophosphate transport via ABC system (n-C14:1, periplasm), encoded by WP_021704141.1 or WP_021706268.1.
- ATP [cytosol] + H2O [cytosol] + Phosphatidylglycerophosphate (dihexadecanoyl, n-C16:0) [cytosol] -> ADP [cytosol] + H+ [cytosol] + Phosphate [cytosol] + Phosphatidylglycerophosphate (dihexadecanoyl, n-C16:0) [periplasm]. Phosphatidylglycerophosphate transport via ABC system (n-C16:0, periplasm), encoded by WP_021704141.1 or WP_021706268.1.
- ATP [cytosol] + H2O [cytosol] + Phosphatidylglycerophosphate (dihexadec-9-enoyl, n-C16:1) [cytosol] -> ADP [cytosol] + H+ [cytosol] + Phosphate [cytosol] + Phosphatidylglycerophosphate (dihexadec-9-enoyl, n-C16:1) [periplasm]. Phosphatidylglycerophosphate transport via ABC system (n-C16:1, periplasm), encoded by WP_021704141.1 or WP_021706268.1.
- ATP [cytosol] + H2O [cytosol] + Phosphatidylglycerophosphate (dioctadecanoyl, n-C18:0) [cytosol] -> ADP [cytosol] + H+ [cytosol] + Phosphate [cytosol] + Phosphatidylglycerophosphate (dioctadecanoyl, n-C18:0) [periplasm]. Phosphatidylglycerophosphate transport via ABC system (n-C18:0, periplasm), encoded by WP_021704141.1 or WP_021706268.1.
- ATP [cytosol] + H2O [cytosol] + Phosphatidylglycerophosphate (dioctadec-11-enoyl, n-C18:1) [cytosol] -> ADP [cytosol] + H+ [cytosol] + Phosphate [cytosol] + Phosphatidylglycerophosphate (dioctadec-11-enoyl, n-C18:1) [periplasm]. Phosphatidylglycerophosphate transport via ABC system (n-C18:1, periplasm), encoded by WP_021704141.1 or WP_021706268.1.
- H+ [periplasm] + L-Phenylalanine [periplasm] <-> H+ [cytosol] + L-Phenylalanine [cytosol]. L-phenylalanine reversible transport via proton symport (periplasm), encoded by WP_040902462.1.
- Sodium [periplasm] + (R)-Pantothenate [periplasm] -> Sodium [cytosol] + (R)-Pantothenate [cytosol]. Pantothenate sodium symporter (periplasm), encoded by WP_021703644.1.
- H+ [periplasm] + Propionate (n-C3:0) [periplasm] -> H+ [cytosol] + Propionate (n-C3:0) [cytosol]. H+/Propionate symporter (periplasm), encoded by WP_021707230.1.
- Sodium [periplasm] + Propionate (n-C3:0) [periplasm] -> Sodium [cytosol] + Propionate (n-C3:0) [cytosol]. Na+/Propionate symporter (periplasm), encoded by WP_021706279.1 or WP_021707230.1.
- H+ [periplasm] + Phenylpropanoate [periplasm] <-> H+ [cytosol] + Phenylpropanoate [cytosol]. 3-phenylpropionate transport via proton symport, reversible (periplasm), encoded by WP_021707227.1.
- ATP [cytosol] + H2O [cytosol] + L-Proline [periplasm] -> ADP [cytosol] + H+ [cytosol] + Phosphate [cytosol] + L-Proline [cytosol]. L-proline transport via ABC system (periplasm), encoded by (WP_021704879.1 and WP_021704880.1 and WP_021704881.1) or (WP_021705070.1 and WP_021705072.1 and WP_040902519.1) or (WP_021703225.1 and WP_021703226.1 and WP_021703227.1 and WP_021703228.1).
- ATP [cytosol] + H2O [cytosol] + L-Prolinylglycine [periplasm] -> ADP [cytosol] + H+ [cytosol] + Phosphate [cytosol] + L-Prolinylglycine [cytosol]. L-Prolinylglycine (Pro-Gly) transport via ABC system (periplasm), no gene assigned.
- Sodium [periplasm] + L-Proline [periplasm] -> Sodium [cytosol] + L-Proline [cytosol]. Na+/Proline-L symporter (periplasm), encoded by WP_021706279.1.
- ATP [cytosol] + H2O [cytosol] + Putrescine [periplasm] -> ADP [cytosol] + H+ [cytosol] + Phosphate [cytosol] + Putrescine [cytosol]. Putrescine transport via ABC system (periplasm) (EC 3.6.3.31), encoded by WP_021703988.1 or (WP_021703278.1 and WP_021703279.1 and WP_021703281.1 and WP_052035716.1) or (WP_021703985.1 and WP_021703988.1 and WP_021703989.1 and WP_021703990.1) or (WP_021704742.1 and WP_021704744.1 and WP_021704745.1 and WP_040902426.1).
- Pyridoxamine [periplasm] -> Pyridoxamine [cytosol]. Pyridoxamine import, no gene assigned.
- Sodium [periplasm] + Pyruvate [periplasm] -> Sodium [cytosol] + Pyruvate [cytosol]. Pyruvate transport via sodium symport, encoded by WP_021707230.1.
- ATP [cytosol] + H2O [cytosol] + D-Ribose [periplasm] -> ADP [cytosol] + H+ [cytosol] + Phosphate [cytosol] + D-Ribose [cytosol]. D-ribose transport via ABC system (periplasm) (EC 3.6.3.17), encoded by WP_021706319.1 and WP_021706320.1 and WP_021706321.1 and WP_021706322.1.
- ATP [cytosol] + H2O [cytosol] + Salmochelin-S4 [cytosol] -> ADP [cytosol] + H+ [cytosol] + Phosphate [cytosol] + Salmochelin-S4 [periplasm]. Salmochelin S4 transport via ABC system periplasm, encoded by WP_021706289.1.
- Phosphoenolpyruvate [cytosol] + Salicin [periplasm] -> Pyruvate [cytosol] + Salicin 6-phosphate [cytosol]. Salicin transport via PEPPyr  periplasm, no gene assigned.
- Phosphoenolpyruvate [cytosol] + D-Sorbitol [periplasm] -> Pyruvate [cytosol] + D-Sorbitol 6-phosphate [cytosol]. D-sorbitol transport via PEP:Pyr PTS (periplasm), encoded by WP_011078325.1 and WP_021703462.1 and WP_021703463.1 and WP_021703767.1 and WP_039440888.1.
- H+ [periplasm] + L-Serine [periplasm] <-> H+ [cytosol] + L-Serine [cytosol]. L-serine reversible transport via proton symport (periplasm), encoded by WP_021705234.1 or WP_021706301.1.
- Sodium [periplasm] + L-Serine [periplasm] -> Sodium [cytosol] + L-Serine [cytosol]. L-serine via sodium symport (periplasm), encoded by WP_021706254.1.
- 3 H+ [periplasm] + D-tartrate [periplasm] -> 3 H+ [cytosol] + D-tartrate [cytosol]. D-tartrate transport via proton symport (3 H) (periplasm), encoded by WP_021706048.1.
- ATP [cytosol] + H2O [cytosol] + Taurine [periplasm] -> ADP [cytosol] + H+ [cytosol] + Phosphate [cytosol] + Taurine [cytosol]. Taurine transport via ABC system (periplasm) (EC 3.6.3.36), no gene assigned.
- ATP [cytosol] + H2O [cytosol] + Thiamin [periplasm] -> ADP [cytosol] + H+ [cytosol] + Phosphate [cytosol] + Thiamin [cytosol]. Thiamine transport via ABC system (periplasm), encoded by WP_021704431.1 and WP_021704432.1 and WP_021704433.1.
- Thymine [cytosol] + H+ [periplasm] -> H+ [cytosol] + Thymine [periplasm]. Thymine transport out via proton antiport (periplasm), no gene assigned.
- Phosphoenolpyruvate [cytosol] + Trehalose [periplasm] -> Pyruvate [cytosol] + Alpha,alpha'-Trehalose 6-phosphate [cytosol]. Trehalose transport via PEP:Pyr PTS (periplasm) (EC 2.7.1.69), encoded by (WP_011078325.1 and WP_021703766.1 and WP_040903020.1) or (WP_011078325.1 and WP_021703766.1 and WP_021703767.1 and WP_040903020.1).
- H+ [periplasm] + L-Tryptophan [periplasm] <-> H+ [cytosol] + L-Tryptophan [cytosol]. L-tryptophan reversible transport via proton symport (periplasm), encoded by WP_040902462.1.
- H+ [periplasm] + L-Tyrosine [periplasm] <-> H+ [cytosol] + L-Tyrosine [cytosol]. L-tyrosine reversible transport via proton symport (periplasm), encoded by WP_040902439.1 or WP_040902462.1.
- Urea [periplasm] <-> Urea [cytosol]. Urea transport via facilitate diffusion (periplasm), encoded by WP_021705920.1.
- ATP [cytosol] + H2O [cytosol] + L-Valine [periplasm] -> ADP [cytosol] + H+ [cytosol] + Phosphate [cytosol] + L-Valine [cytosol]. L-valine transport via ABC system (periplasm), encoded by WP_021703225.1 and WP_021703226.1 and WP_021703227.1 and WP_021703228.1.
- H+ [periplasm] + L-Valine [periplasm] <-> H+ [cytosol] + L-Valine [cytosol]. L-valine reversible transport via proton symport (periplasm), encoded by WP_021705648.1.
- H+ [periplasm] + Xanthine [periplasm] -> H+ [cytosol] + Xanthine [cytosol]. Xanthine transport in via proton symport (periplasm), encoded by WP_021704634.1.
- L-Arabinose [periplasm] + H+ [periplasm] <-> L-Arabinose [cytosol] + H+ [cytosol]. L-arabinose transport via proton symport (periplasm), no gene assigned.
- L-Arabinose [cytosol] + H+ [periplasm] -> H+ [cytosol] + L-Arabinose [periplasm]. L-arabinose transport via proton antiport (periplasm), encoded by WP_040903060.1.
- ATP [cytosol] + H2O [cytosol] + L-Arginine [periplasm] -> ADP [cytosol] + L-Arginine [cytosol] + H+ [cytosol] + Phosphate [cytosol]. L-arginine transport via ABC system (periplasm) (EC 3.6.3.21), encoded by (WP_021703225.1 and WP_021703226.1 and WP_021703227.1 and WP_021703228.1) or (WP_021704125.1 and WP_021704126.1 and WP_021704127.1 and WP_021704128.1).
- Agmatine [cytosol] + L-Arginine [periplasm] <-> L-Arginine [cytosol] + Agmatine [periplasm]. Arginine/agmatine antiport (periplasm), encoded by WP_021704870.1.
- Ornithine [cytosol] + L-Arginine [periplasm] <-> L-Arginine [cytosol] + Ornithine [periplasm]. Arginine/ornithine antiporter (periplasm), encoded by WP_021703565.1.
- L-Arginine [cytosol] + H+ [periplasm] -> H+ [cytosol] + L-Arginine [periplasm]. L-arginine transport out via proton antiport (cytoplasm to periplasm), encoded by WP_021707325.1 or WP_040902925.1.
- ATP [cytosol] + H2O [cytosol] + Ornithine [periplasm] -> ADP [cytosol] + H+ [cytosol] + Ornithine [cytosol] + Phosphate [cytosol]. Ornithine transport via ABC system (periplasm) (EC 3.6.3.21), encoded by WP_021704125.1 and WP_021704126.1 and WP_021704127.1 and WP_021704128.1.
- H+ [periplasm] + Arsenate [periplasm] <-> Arsenate [cytosol] + H+ [cytosol]. Arsenate reversible transport via symport (periplasm), no gene assigned.
- Arsenate [cytosol] + Sodium [periplasm] -> Sodium [cytosol] + Arsenate [periplasm]. Arsenate transporter via sodium antiport (periplasm), encoded by WP_021706371.1.
- 1,5-Diaminopentane [cytosol] + H+ [periplasm] + L-Lysine [periplasm] -> H+ [cytosol] + L-Lysine [cytosol] + 1,5-Diaminopentane [periplasm]. Lysine/Cadaverine antiporter (periplasm), encoded by WP_021707216.1.
- L-Lysine [cytosol] + H+ [periplasm] -> H+ [cytosol] + L-Lysine [periplasm]. L-lysine transport out via proton antiport (cytoplasm to periplasm), encoded by WP_021707325.1 or WP_040902111.1 or WP_040902925.1.
- ATP [cytosol] + H2O [cytosol] + L-Lysine [periplasm] -> ADP [cytosol] + H+ [cytosol] + L-Lysine [cytosol] + Phosphate [cytosol]. L-lysine transport via ABC system (periplasm) (EC 3.6.3.21), encoded by WP_021704125.1 and WP_021704126.1 and WP_021704127.1 and WP_021704128.1.
- Cadmium [cytosol] + H+ [periplasm] + Potassium [periplasm] -> H+ [cytosol] + Potassium [cytosol] + Cadmium [periplasm]. Cadmium (Cd+2) transport out via proton antiport (periplasm), encoded by WP_021703424.1 and WP_021705369.1 and WP_081693113.1 and WP_081693177.1.
- Potassium [cytosol] + Ammonium [periplasm] -> Ammonium [cytosol] + Potassium [periplasm]. Ammonium transport out via K+ antiport (periplasm), encoded by WP_021703284.1.
- Co2+ [cytosol] + H+ [periplasm] + Potassium [periplasm] -> H+ [cytosol] + Potassium [cytosol] + Co2+ [periplasm]. Cobalt transport out via proton antiporter (periplasm), encoded by WP_021703424.1 and WP_021705369.1 and WP_081693113.1 and WP_081693177.1.
- Fe2+ [cytosol] + H+ [periplasm] + Potassium [periplasm] -> H+ [cytosol] + Potassium [cytosol] + Fe2+ [periplasm]. Iron(II) transport out via antiport (periplasm), encoded by WP_021703424.1 and WP_021705369.1 and WP_081693113.1 and WP_081693177.1.
- GTP [cytosol] + H2O [cytosol] + Fe2+ [periplasm] -> Fe2+ [cytosol] + GDP [cytosol] + H+ [cytosol] + Phosphate [cytosol]. Iron (II) transport via ABC system (GTP) (periplasm), encoded by WP_021707477.1.
- Nickel [cytosol] + H+ [periplasm] + Potassium [periplasm] -> H+ [cytosol] + Potassium [cytosol] + Nickel [periplasm]. Nickel transport out via antiport (periplasm), encoded by WP_021703424.1 and WP_021705369.1 and WP_081693113.1 and WP_081693177.1.
- Zinc [cytosol] + H+ [periplasm] + Potassium [periplasm] -> H+ [cytosol] + Potassium [cytosol] + Zinc [periplasm]. Zinc transport out via antiport (periplasm), encoded by WP_021703424.1 and WP_021705369.1 and WP_081693113.1 and WP_081693177.1.
- ATP [cytosol] + L-Cysteine [cytosol] + H2O [cytosol] -> ADP [cytosol] + H+ [cytosol] + Phosphate [cytosol] + L-Cysteine [periplasm]. L-cysteine export via ABC system (cytoplasm to periplasm) (EC 3.6.3.21), encoded by WP_021703637.1 and WP_040902129.1.
- ATP [cytosol] + H2O [cytosol] + L-Cysteine [periplasm] -> ADP [cytosol] + L-Cysteine [cytosol] + H+ [cytosol] + Phosphate [cytosol]. L-cysteine uptake via ABC system (periplasm) (EC 3.6.3.21), encoded by WP_021707026.1 and WP_021707027.1 and WP_021707028.1.
- L-Cysteine [cytosol] -> L-Cysteine [periplasm]. L-cysteine export via facilitated transport, encoded by WP_021703444.1 or WP_021705352.1 or WP_021706329.1 or WP_021707069.1.
- H+ [periplasm] + D Arabinose [periplasm] -> H+ [cytosol] + D Arabinose [cytosol]. D-arabinose transport via proton symport (periplasm), encoded by WP_021706828.1.
- H+ [periplasm] + D Arabinose [cytosol] -> H+ [cytosol] + D Arabinose [periplasm]. D-arabinose transport via proton antiport (periplasm), encoded by WP_021705258.1 or WP_040903060.1.
- Formate [periplasm] + H+ [periplasm] -> Formate [cytosol] + H+ [cytosol]. Formate transport via proton symport (uptake only, periplasm), encoded by WP_040902261.1.
- Formate [cytosol] -> Formate [periplasm]. Formate transport via diffusion (cytoplasm to periplasm), encoded by WP_040902261.1.
- Formate [cytosol] + Oxalate [periplasm] <-> Oxalate [cytosol] + Formate [periplasm]. Oxalate:Formate antiporter (periplasm), encoded by WP_021705377.1.
- Lactose [cytosol] + H+ [periplasm] -> H+ [cytosol] + Lactose [periplasm]. Lactose transport via proton aniport (periplasm), encoded by WP_040903060.1.
- H+ [periplasm] + Lactose [periplasm] <-> H+ [cytosol] + Lactose [cytosol]. Lactose transport via proton symport (periplasm), no gene assigned.
- ATP [cytosol] + H2O [cytosol] + Spermidine [periplasm] -> ADP [cytosol] + H+ [cytosol] + Phosphate [cytosol] + Spermidine [cytosol]. Spermidine transport via ABC system (periplasm) (EC 3.6.3.31), encoded by (WP_021703278.1 and WP_021703279.1 and WP_021703281.1 and WP_052035716.1) or (WP_021703985.1 and WP_021703988.1 and WP_021703989.1 and WP_021703990.1).
- Spermidine [cytosol] + H+ [periplasm] -> H+ [cytosol] + Spermidine [periplasm]. Spermidine transport out via proton antiport (periplasm), encoded by WP_021706038.1 and WP_021706039.1.
- L-Threonine [cytosol] + H+ [periplasm] -> H+ [cytosol] + L-Threonine [periplasm]. L-threonine efflux transport via proton antiport (periplasm), encoded by WP_021707415.1.
- Sodium [periplasm] + L-Threonine [periplasm] -> Sodium [cytosol] + L-Threonine [cytosol]. L-threonine  via sodium symport (periplasm), encoded by WP_021706254.1.

Subsystem: Transport, Inner Membrane